Isopentenyl diphosphate biosynthesis via DXP pathway in Caldisalinibacter kiritimatiensis

Class: Isoprenoid biosynthesis. Proteins placed by automatic annotation (unreviewed entries).

Sub-pathway: isopentenyl diphosphate from 1-deoxy-D-xylulose 5-phosphate
Step 1 of 6: 1-deoxy-D-xylulose-5-phosphate reductoisomerase (EC 1.1.1.267). Genes: dxr (L21TH_1327, R1ATZ4)
  2-C-methyl-D-erythritol 4-phosphate + NADP(+) = 1-deoxy-D-xylulose 5-phosphate + NADPH + H(+) [RHEA:13717]
Step 2 of 6: 2-C-methyl-D-erythritol 4-phosphate cytidylyltransferase (EC 2.7.7.60). Genes: ispD (L21TH_1877, R1ATT7)
  2-C-methyl-D-erythritol 4-phosphate + CTP + H(+) = 4-CDP-2-C-methyl-D-erythritol + diphosphate [RHEA:13429]
Step 3 of 6: 4-(cytidine 5'-diphospho)-2-C-methyl-D-erythritol kinase (EC 2.7.1.148). Genes: ispE (L21TH_0232, R1CSQ6)
  4-CDP-2-C-methyl-D-erythritol + ATP = 4-CDP-2-C-methyl-D-erythritol 2-phosphate + ADP + H(+) [RHEA:18437]
Step 4 of 6: 2-C-methyl-D-erythritol 2,4-cyclodiphosphate synthase (EC 4.6.1.12). Genes: ispF (L21TH_1878, R1ASF2)
  4-CDP-2-C-methyl-D-erythritol 2-phosphate = 2-C-methyl-D-erythritol 2,4-cyclic diphosphate + CMP [RHEA:23864]
Step 5 of 6: (E)-4-hydroxy-3-methylbut-2-enyl-diphosphate synthase (flavodoxin) (EC 1.17.7.3). Genes: ispG (L21TH_1329, R1CE97)
  (2E)-4-hydroxy-3-methylbut-2-enyl diphosphate + oxidized [flavodoxin] + H2O + 2 H(+) = 2-C-methyl-D-erythritol 2,4-cyclic diphosphate + reduced [flavodoxin] [RHEA:43604]
Step 6 of 6: 4-hydroxy-3-methylbut-2-enyl diphosphate reductase (EC 1.17.7.4). Genes: ispH (L21TH_0287, R1CYI5)
  dimethylallyl diphosphate + 2 oxidized [2Fe-2S]-[ferredoxin] + H2O = (2E)-4-hydroxy-3-methylbut-2-enyl diphosphate + 2 reduced [2Fe-2S]-[ferredoxin] + 2 H(+) [RHEA:24825]
  isopentenyl diphosphate + 2 oxidized [2Fe-2S]-[ferredoxin] + H2O = (2E)-4-hydroxy-3-methylbut-2-enyl diphosphate + 2 reduced [2Fe-2S]-[ferredoxin] + 2 H(+) [RHEA:24488]
